Organism: Atta cephalotes. Proteins placed by automatic annotation (unreviewed entries).

Other members. Genes: 105617346 (A0A158N9U2)

Pathway: sulfur metabolism (energy metabolism) in Atta cephalotes.
